Organism: Acer truncatum
Source: MapMan bin assignment (PLAZA 5.0)

Genes assigned to this bin (3):
- Atru.chr13.123
- Atru.chr2.3452
- Atru.chr5.3539

MapMan bin: Chromatin organisation > nucleosome remodeling > SWI/SNF chromatin remodeling complexes > BAF-type modules > component BRD
Identifier: 12.4.1.2.2
Parent bin: Chromatin organisation > nucleosome remodeling > SWI/SNF chromatin remodeling complexes > BAF-type modules
